stachyose degradation

Organism: Zea mays Tzi8
Source: MaizeGDB_E2P2_Tzi8 E2P2 pathway table (computationally predicted pathway/genome database)

Steps:
1. stachyose + H2O => raffinose + α-D-galactopyranose (EC 3.2.1.22; RXN-11501)
   enzyme: alpha-galactosidase, encoded by Zm00042ab011910, Zm00042ab046190, Zm00042ab046200, Zm00042ab090730, Zm00042ab090740, Zm00042ab262350, Zm00042ab320430, Zm00042ab345610, Zm00042ab359750, Zm00042ab412410, Zm00042ab428820, Zm00042ab463930
2. raffinose + H2O => α-D-galactopyranose + sucrose (EC 3.2.1; RXN-11502)
   no enzyme is linked to this step in the database
3. α-D-galactopyranose + ATP => H+ + α-D-galactose 1-phosphate + ADP (EC 2.7.1.6; GALACTOKIN-RXN)
   enzyme: galactokinase, encoded by Zm00042ab064960
   follows step 4
4. H+ + α-D-galactose 1-phosphate + UTP => UDP-α-D-galactose + diphosphate (EC 2.7.7.10, 2.7.7.64; UTPHEXPURIDYLYLTRANS-RXN)
   enzyme: UTP--hexose-1-phosphate uridylyltransferase, encoded by Zm00042ab236340, Zm00042ab285500
   follows step 5
5. UDP-α-D-galactose <=> UDP-α-D-glucose (EC 5.1.3.2; UDPGLUCEPIM-RXN)
   enzyme: UDP-glucose 4-epimerase, encoded by Zm00042ab017430, Zm00042ab043630, Zm00042ab100440, Zm00042ab273090, Zm00042ab323550, Zm00042ab324610, Zm00042ab334490, Zm00042ab458210, Zm00042ab458800
6. UDP-α-D-glucose + α-D-galactose 1-phosphate => UDP-α-D-galactose + α-D-glucopyranose 1-phosphate (EC 2.7.7.12; GALACTURIDYLYLTRANS-RXN)
   no enzyme is linked to this step in the database
   follows step 3
7. α-D-glucopyranose 1-phosphate + UTP + H+ <=> UDP-α-D-glucose + diphosphate (EC 2.7.7.64, 2.7.7.9; GLUC1PURIDYLTRANS-RXN)
   enzyme: UTP-monosaccharide-1-phosphate uridylyltransferase, encoded by Zm00042ab236340, Zm00042ab285500
   follows step 5, 3

Genes (24): Zm00042ab011910, Zm00042ab046190, Zm00042ab046200, Zm00042ab090730, Zm00042ab090740, Zm00042ab262350, Zm00042ab320430, Zm00042ab345610, Zm00042ab359750, Zm00042ab412410, Zm00042ab428820, Zm00042ab463930, Zm00042ab064960, Zm00042ab236340, Zm00042ab285500, Zm00042ab017430, Zm00042ab043630, Zm00042ab100440, Zm00042ab273090, Zm00042ab323550, Zm00042ab324610, Zm00042ab334490, Zm00042ab458210, Zm00042ab458800

Identifier: PWY-6527
Pathway class: Sugar Degradation
Evidence in the reference record: computational

Summary (from the reference record of this pathway):
Translocation of raffinose and stachyose is pronounced in members of the Cucurbitaceae family. One of the photosynthetic products in Cucurbitaceae is translocated as raffinose and stachyose [PMID 12943544]. Galactose metabolism in fruits is poorly understood as compared to sucrose metabolism, Cucurbitaceae plants are excellent models to elucidate the various pathways of galactose metabolism, particularly those involved in fruit ripening [PMID 16829585]. This pathway describes the degradation of stachyose and raffinose and recruitment of α-D-galactose into the fruit sink where a series of enzymes phosphorylate them. Free galactose is not present in the sink tissues. The raffinose and stachyose oligosaccharides are first subjected to α-galactosidase activity, which release free galactose into the sink tissue. The pathway begins by the hydrolytic removal of α-D-galactose and is translocated into the fruit sink [PMID 16662141].
